Riboflavin biosynthesis in Agathobacter rectalis ATCC 33656

Class: Cofactor biosynthesis. Proteins placed by automatic annotation (unreviewed entries).

Sub-pathway: 2-hydroxy-3-oxobutyl phosphate from D-ribulose 5-phosphate
Step 1 of 1: 3,4-dihydroxy-2-butanone-4-phosphate synthase (EC 4.1.99.12); GTP cyclohydrolase II (EC 3.5.4.25). Genes: ribBA (EUBREC_3130, C4Z8N1)
  D-ribulose 5-phosphate = (2S)-2-hydroxy-3-oxobutyl phosphate + formate + H(+) [RHEA:18457]
  GTP + 4 H2O = 2,5-diamino-6-hydroxy-4-(5-phosphoribosylamino)-pyrimidine + formate + 2 phosphate + 3 H(+) [RHEA:23704]

Sub-pathway: 5-amino-6-(D-ribitylamino)uracil from GTP
Step 2 of 4: diaminohydroxyphosphoribosylaminopyrimidine deaminase (EC 3.5.4.26); 5-amino-6-(5-phosphoribosylamino)uracil reductase (EC 1.1.1.193). Genes: EUBREC_3132 (C4Z8N3)
  2,5-diamino-6-hydroxy-4-(5-phosphoribosylamino)-pyrimidine + H2O + H(+) = 5-amino-6-(5-phospho-D-ribosylamino)uracil + NH4(+) [RHEA:21868]
  5-amino-6-(5-phospho-D-ribitylamino)uracil + NADP(+) = 5-amino-6-(5-phospho-D-ribosylamino)uracil + NADPH + H(+) [RHEA:17845]
